S-adenosyl-L-methionine biosynthesis in Pontibacter ramchanderi

Class: Amino-acid biosynthesis. Proteins placed by automatic annotation (unreviewed entries).

Sub-pathway: S-adenosyl-L-methionine from L-methionine
Step 1 of 1: methionine adenosyltransferase (EC 2.5.1.6). Genes: metK (BD749_1934, A0A2N3UBN6)
  L-methionine + ATP + H2O = S-adenosyl-L-methionine + phosphate + diphosphate [RHEA:21080]
